A pathway in Pan troglodytes.

Steps of the pathway:
- VEGFA binds KDR
- KDR leads to SRC (inhibited by ROBO4)
- SRC leads to RAC1
- RAC1 leads to Angiogenesis (dashed line)
- RAC1 leads to Permeability (dashed line)
- SLIT2 binds ROBO4

Gene products (6): ROBO4, SLIT2, KDR, RAC1, VEGFA, SRC

Pathway name: ROBO4 and VEGF signaling crosstalk
Organism: Pan troglodytes. WikiPathways WP3943.
This pathway was inferred from Mus musculus pathway "Robo4 and VEGF Signaling Pathways Crosstalk", WP3864 revision 89750, with a 100.0% conversion rate.
Classified as: regulatory pathway; Notch signaling pathway

This pathway is based on Figure 2 of "Robo4". The gene Robo4 plays a role in regulating vascular stability in mice. Robo4 inhibits the gene Notch1, which regulates tip cell formation, in order to create more tip cells. Robo4 also inhibits cell migration, decreasing vessel complexity. The combination of Slit2 and Robo4 inhibits the activation of Src by VEGF-165 and VEGFR2. This inhibition reduces vascular leakage of Evans Blue from retinal blood vessels. More experimentation is necessary to determine whether Robo4 will inhibit other members of the Src family. 

Proteins on this pathway have targeted assays available via the CPTAC Assay Portal.

References:
- Weitzman M et al. (2008) Robo4: a guidance receptor that regulates angiogenesis. Cell Adh Migr. PMID 19270536